Sphingolipid metabolism in Saccharomyces cerevisiae S288C
Subsystem of allMatrix (Yeast-Species-GEMs, otherchanges), a genome-scale metabolic model of Saccharomyces cerevisiae S288C. It holds 80 reactions and 12 genes.

- H2O + mannosylinositol phosphorylceramide A (C24) -> ceramide-1 (C24) + mannose-1D-myo-inositol 1-phosphate in the endoplasmic reticulum. IPS phospholipase C (EC 3.1.4.-), encoded by ISC1 [YER019W].
- ceramide-1 (C24) + H+ + NADPH + oxygen -> ceramide-2 (C24) + H2O + NADP(+) in the endoplasmic reticulum. ceramide-1 hydroxylase (24C) (EC 1.-.-.-), encoded by SUR2 [YDR297W]. MetaNetX MNXR126673.
- ceramide-2 (C24) -> lignoceric acid + phytosphingosine in the endoplasmic reticulum. dihydroceramidase (EC 3.5.1.-), encoded by YDC1 [YPL087W]. MetaNetX MNXR126696.
- lignoceric acid + sphinganine <-> ceramide-1 (C24) in the endoplasmic reticulum. dihydroceramidase (EC 3.5.1.-), encoded by YDC1 [YPL087W]. MetaNetX MNXR126695.
- lignoceric acid + phytosphingosine -> ceramide-2 (C24) in the endoplasmic reticulum. phytoceramidase (EC 3.5.1.-), encoded by YDC1 [YPL087W]. MetaNetX MNXR126696.
- phytosphingosine + tetracosanoyl-CoA -> ceramide-2 (C24) + coenzyme A + H+ in the endoplasmic reticulum. ceramide-2 synthase (24C) (EC 2.3.1.24), encoded by LAC1 [YKL008C] and LIP1 [YMR298W]. MetaNetX MNXR126660.
- hexacosanoyl-CoA + phytosphingosine -> ceramide-2 (C26) + coenzyme A + H+ in the endoplasmic reticulum. ceramide-2 synthase (26C) (EC 2.3.1.24), encoded by LAC1 [YKL008C] and LIP1 [YMR298W]. KEGG R06527; MetaNetX MNXR110323.
- ceramide-2 (C26) -> cerotic acid + phytosphingosine in the endoplasmic reticulum. dihydroceramidase (EC 3.5.1.-), encoded by YDC1 [YPL087W]. MetaNetX MNXR126694.
- cerotic acid + sphinganine <-> ceramide-1 (C26) in the endoplasmic reticulum. dihydroceramidase (EC 3.5.1.-), encoded by YDC1 [YPL087W].
- ceramide-1 (C26) + H+ + NADPH + oxygen -> ceramide-2 (C26) + H2O + NADP(+) in the endoplasmic reticulum. ceramide-1 hydroxylase (26C) (EC 1.-.-.-), encoded by SUR2 [YDR297W]. MetaNetX MNXR126661.
- ATP + phytosphingosine -> ADP + H+ + phytosphingosine 1-phosphate in the endoplasmic reticulum. sphingolipid long chain base kinase (phytosphingosine) (EC 2.7.1.91), encoded by LCB5 [YLR260W]. MetaNetX MNXR104440.
- phytosphingosine 1-phosphate -> 2-hydroxyhexadecanal + O-phosphoethanolamine in the endoplasmic reticulum. Phytosphingosine phosphate lyase (EC 4.1.2.27), encoded by DPL1 [YDR294C]. MetaNetX MNXR103262.
- H2O + phytosphingosine 1-phosphate -> phosphate + phytosphingosine in the endoplasmic reticulum. sphingoid base-phosphate phosphatase (phytosphingosine 1-phosphate) (EC 3.1.3.-), encoded by LCB3 [YJL134W]. MetaNetX MNXR104281.
- H2O + mannosylinositol phosphorylceramide A (C26) -> ceramide-1 (C26) + mannose-1D-myo-inositol 1-phosphate in the endoplasmic reticulum. IPS phospholipase C (EC 3.1.4.-), encoded by ISC1 [YER019W].
- H2O + mannosylinositol phosphorylceramide B' (C24) -> ceramide-2' (C24) + mannose-1D-myo-inositol 1-phosphate in the endoplasmic reticulum. IPS phospholipase C (EC 3.1.4.-), encoded by ISC1 [YER019W].
- H2O + mannosylinositol phosphorylceramide B' (C26) -> ceramide-2' (C26) + mannose-1D-myo-inositol 1-phosphate in the endoplasmic reticulum. IPS phospholipase C (EC 3.1.4.-), encoded by ISC1 [YER019W].
- H2O + mannosylinositol phosphorylceramide B (C24) -> ceramide-2 (C24) + mannose-1D-myo-inositol 1-phosphate in the endoplasmic reticulum. IPS phospholipase C (EC 3.1.4.-), encoded by ISC1 [YER019W].
- H2O + mannosylinositol phosphorylceramide B (C26) -> ceramide-2 (C26) + mannose-1D-myo-inositol 1-phosphate in the endoplasmic reticulum. IPS phospholipase C (EC 3.1.4.-), encoded by ISC1 [YER019W].
- H2O + mannosylinositol phosphorylceramide C (C24) -> ceramide-3 (C24) + mannose-1D-myo-inositol 1-phosphate in the endoplasmic reticulum. IPS phospholipase C (EC 3.1.4.-), encoded by ISC1 [YER019W].
- H2O + mannosylinositol phosphorylceramide C (C26) -> ceramide-3 (C26) + mannose-1D-myo-inositol 1-phosphate in the endoplasmic reticulum. IPS phospholipase C (EC 3.1.4.-), encoded by ISC1 [YER019W].
- H2O + mannosylinositol phosphorylceramide D (C24) -> ceramide-4 (C24) + mannose-1D-myo-inositol 1-phosphate in the endoplasmic reticulum. IPS phospholipase C (EC 3.1.4.-), encoded by ISC1 [YER019W].
- H2O + mannosylinositol phosphorylceramide D (C26) -> ceramide-4 (C26) + mannose-1D-myo-inositol 1-phosphate in the endoplasmic reticulum. IPS phospholipase C (EC 3.1.4.-), encoded by ISC1 [YER019W].
- H2O + inositol phosphomannosylinositol phosphoceramide A (C24) -> ceramide-1 (C24) + mannose-(1D-myo-inositol 1-phosphate)2 in the endoplasmic reticulum. IPS phospholipase C (EC 3.1.4.-), encoded by ISC1 [YER019W].
- H2O + inositol phosphomannosylinositol phosphoceramide A (C26) -> ceramide-1 (C26) + mannose-(1D-myo-inositol 1-phosphate)2 in the endoplasmic reticulum. IPS phospholipase C (EC 3.1.4.-), encoded by ISC1 [YER019W].
- H2O + inositol phosphomannosylinositol phosphoceramide B' (C24) -> ceramide-2' (C24) + mannose-(1D-myo-inositol 1-phosphate)2 in the endoplasmic reticulum. IPS phospholipase C (EC 3.1.4.-), encoded by ISC1 [YER019W].
- H2O + inositol phosphomannosylinositol phosphoceramide B' (C26) -> ceramide-2' (C26) + mannose-(1D-myo-inositol 1-phosphate)2 in the endoplasmic reticulum. IPS phospholipase C (EC 3.1.4.-), encoded by ISC1 [YER019W].
- H2O + inositol phosphomannosylinositol phosphoceramide B (C24) -> ceramide-2 (C24) + mannose-(1D-myo-inositol 1-phosphate)2 in the endoplasmic reticulum. IPS phospholipase C (EC 3.1.4.-), encoded by ISC1 [YER019W].
- H2O + inositol phosphomannosylinositol phosphoceramide B (C26) -> ceramide-2 (C26) + mannose-(1D-myo-inositol 1-phosphate)2 in the endoplasmic reticulum. IPS phospholipase C (EC 3.1.4.-), encoded by ISC1 [YER019W].
- H2O + inositol phosphomannosylinositol phosphoceramide C (C24) -> ceramide-3 (C24) + mannose-(1D-myo-inositol 1-phosphate)2 in the endoplasmic reticulum. IPS phospholipase C (EC 3.1.4.-), encoded by ISC1 [YER019W].
- H2O + inositol phosphomannosylinositol phosphoceramide C (C26) -> ceramide-3 (C26) + mannose-(1D-myo-inositol 1-phosphate)2 in the endoplasmic reticulum. IPS phospholipase C (EC 3.1.4.-), encoded by ISC1 [YER019W].
- H2O + inositol phosphomannosylinositol phosphoceramide D (C24) -> ceramide-4 (C24) + mannose-(1D-myo-inositol 1-phosphate)2 in the endoplasmic reticulum. IPS phospholipase C (EC 3.1.4.-), encoded by ISC1 [YER019W].
- H2O + inositol phosphomannosylinositol phosphoceramide D (C26) -> ceramide-4 (C26) + mannose-(1D-myo-inositol 1-phosphate)2 in the endoplasmic reticulum. IPS phospholipase C (EC 3.1.4.-), encoded by ISC1 [YER019W].
- H2O + inositol-P-ceramide A (C24) -> 1D-myo-inositol 3-phosphate + ceramide-1 (C24) in the mitochondrion. IPS phospholipase C (EC 3.1.4.-), encoded by ISC1 [YER019W].
- H2O + inositol-P-ceramide A (C26) -> 1D-myo-inositol 3-phosphate + ceramide-1 (C26) in the mitochondrion. IPS phospholipase C (EC 3.1.4.-), encoded by ISC1 [YER019W].
- H2O + inositol-P-ceramide B' (C24) -> 1D-myo-inositol 3-phosphate + ceramide-2' (C24) in the mitochondrion. IPS phospholipase C (EC 3.1.4.-), encoded by ISC1 [YER019W].
- H2O + inositol-P-ceramide B' (C26) -> 1D-myo-inositol 3-phosphate + ceramide-2' (C26) in the mitochondrion. IPS phospholipase C (EC 3.1.4.-), encoded by ISC1 [YER019W].
- H2O + inositol-P-ceramide B (C24) -> 1D-myo-inositol 3-phosphate + ceramide-2 (C24) in the mitochondrion. IPS phospholipase C (EC 3.1.4.-), encoded by ISC1 [YER019W].
- H2O + inositol-P-ceramide B (C26) -> 1D-myo-inositol 3-phosphate + ceramide-2 (C26) in the mitochondrion. IPS phospholipase C (EC 3.1.4.-), encoded by ISC1 [YER019W].
- H2O + inositol-P-ceramide C (C24) -> 1D-myo-inositol 3-phosphate + ceramide-3 (C24) in the mitochondrion. IPS phospholipase C (EC 3.1.4.-), encoded by ISC1 [YER019W].
- H2O + inositol-P-ceramide C (C26) -> 1D-myo-inositol 3-phosphate + ceramide-3 (C26) in the mitochondrion. IPS phospholipase C (EC 3.1.4.-), encoded by ISC1 [YER019W].
- H2O + inositol-P-ceramide D (C24) -> 1D-myo-inositol 3-phosphate + ceramide-4 (C24) in the mitochondrion. IPS phospholipase C (EC 3.1.4.-), encoded by ISC1 [YER019W].
- H2O + inositol-P-ceramide D (C26) -> 1D-myo-inositol 3-phosphate + ceramide-4 (C26) in the mitochondrion. IPS phospholipase C (EC 3.1.4.-), encoded by ISC1 [YER019W].
- H2O + mannosylinositol phosphorylceramide A (C24) -> ceramide-1 (C24) + mannose-1D-myo-inositol 1-phosphate in the mitochondrion. IPS phospholipase C (EC 3.1.4.-), encoded by ISC1 [YER019W].
- H2O + mannosylinositol phosphorylceramide A (C26) -> ceramide-1 (C26) + mannose-1D-myo-inositol 1-phosphate in the mitochondrion. IPS phospholipase C (EC 3.1.4.-), encoded by ISC1 [YER019W].
- H2O + mannosylinositol phosphorylceramide B' (C24) -> ceramide-2' (C24) + mannose-1D-myo-inositol 1-phosphate in the mitochondrion. IPS phospholipase C (EC 3.1.4.-), encoded by ISC1 [YER019W].
- H2O + mannosylinositol phosphorylceramide B' (C26) -> ceramide-2' (C26) + mannose-1D-myo-inositol 1-phosphate in the mitochondrion. IPS phospholipase C (EC 3.1.4.-), encoded by ISC1 [YER019W].
- H2O + mannosylinositol phosphorylceramide B (C24) -> ceramide-2 (C24) + mannose-1D-myo-inositol 1-phosphate in the mitochondrion. IPS phospholipase C (EC 3.1.4.-), encoded by ISC1 [YER019W].
- H2O + mannosylinositol phosphorylceramide B (C26) -> ceramide-2 (C26) + mannose-1D-myo-inositol 1-phosphate in the mitochondrion. IPS phospholipase C (EC 3.1.4.-), encoded by ISC1 [YER019W].
- H2O + mannosylinositol phosphorylceramide C (C24) -> ceramide-3 (C24) + mannose-1D-myo-inositol 1-phosphate in the mitochondrion. IPS phospholipase C (EC 3.1.4.-), encoded by ISC1 [YER019W].
- H2O + mannosylinositol phosphorylceramide C (C26) -> ceramide-3 (C26) + mannose-1D-myo-inositol 1-phosphate in the mitochondrion. IPS phospholipase C (EC 3.1.4.-), encoded by ISC1 [YER019W].
- H2O + mannosylinositol phosphorylceramide D (C24) -> ceramide-4 (C24) + mannose-1D-myo-inositol 1-phosphate in the mitochondrion. IPS phospholipase C (EC 3.1.4.-), encoded by ISC1 [YER019W].
- H2O + mannosylinositol phosphorylceramide D (C26) -> ceramide-4 (C26) + mannose-1D-myo-inositol 1-phosphate in the mitochondrion. IPS phospholipase C (EC 3.1.4.-), encoded by ISC1 [YER019W].
- H2O + inositol phosphomannosylinositol phosphoceramide A (C24) -> ceramide-1 (C24) + mannose-(1D-myo-inositol 1-phosphate)2 in the mitochondrion. IPS phospholipase C (EC 3.1.4.-), encoded by ISC1 [YER019W].
- H2O + inositol phosphomannosylinositol phosphoceramide A (C26) -> ceramide-1 (C26) + mannose-(1D-myo-inositol 1-phosphate)2 in the mitochondrion. IPS phospholipase C (EC 3.1.4.-), encoded by ISC1 [YER019W].
- H2O + inositol phosphomannosylinositol phosphoceramide B' (C24) -> ceramide-2' (C24) + mannose-(1D-myo-inositol 1-phosphate)2 in the mitochondrion. IPS phospholipase C (EC 3.1.4.-), encoded by ISC1 [YER019W].
- H2O + inositol phosphomannosylinositol phosphoceramide B' (C26) -> ceramide-2' (C26) + mannose-(1D-myo-inositol 1-phosphate)2 in the mitochondrion. IPS phospholipase C (EC 3.1.4.-), encoded by ISC1 [YER019W].
- H2O + inositol phosphomannosylinositol phosphoceramide B (C24) -> ceramide-2 (C24) + mannose-(1D-myo-inositol 1-phosphate)2 in the mitochondrion. IPS phospholipase C (EC 3.1.4.-), encoded by ISC1 [YER019W].
- H2O + inositol phosphomannosylinositol phosphoceramide B (C26) -> ceramide-2 (C26) + mannose-(1D-myo-inositol 1-phosphate)2 in the mitochondrion. IPS phospholipase C (EC 3.1.4.-), encoded by ISC1 [YER019W].
- H2O + inositol phosphomannosylinositol phosphoceramide C (C24) -> ceramide-3 (C24) + mannose-(1D-myo-inositol 1-phosphate)2 in the mitochondrion. IPS phospholipase C (EC 3.1.4.-), encoded by ISC1 [YER019W].
- H2O + inositol phosphomannosylinositol phosphoceramide C (C26) -> ceramide-3 (C26) + mannose-(1D-myo-inositol 1-phosphate)2 in the mitochondrion. IPS phospholipase C (EC 3.1.4.-), encoded by ISC1 [YER019W].
- H2O + inositol phosphomannosylinositol phosphoceramide D (C24) -> ceramide-4 (C24) + mannose-(1D-myo-inositol 1-phosphate)2 in the mitochondrion. IPS phospholipase C (EC 3.1.4.-), encoded by ISC1 [YER019W].
- H2O + inositol phosphomannosylinositol phosphoceramide D (C26) -> ceramide-4 (C26) + mannose-(1D-myo-inositol 1-phosphate)2 in the mitochondrion. IPS phospholipase C (EC 3.1.4.-), encoded by ISC1 [YER019W].
- H2O + inositol-P-ceramide A (C24) -> 1D-myo-inositol 1-phosphate + ceramide-1 (C24) in the endoplasmic reticulum. IPS phospholipase C (EC 3.1.4.-), encoded by ISC1 [YER019W].
- H2O + inositol-P-ceramide A (C26) -> 1D-myo-inositol 1-phosphate + ceramide-1 (C26) in the endoplasmic reticulum. IPS phospholipase C (EC 3.1.4.-), encoded by ISC1 [YER019W].
- H2O + inositol-P-ceramide B' (C24) -> 1D-myo-inositol 1-phosphate + ceramide-2' (C24) in the endoplasmic reticulum. IPS phospholipase C (EC 3.1.4.-), encoded by ISC1 [YER019W].
- H2O + inositol-P-ceramide B' (C26) -> 1D-myo-inositol 1-phosphate + ceramide-2' (C26) in the endoplasmic reticulum. IPS phospholipase C (EC 3.1.4.-), encoded by ISC1 [YER019W].
- H2O + inositol-P-ceramide B (C24) -> 1D-myo-inositol 1-phosphate + ceramide-2 (C24) in the endoplasmic reticulum. IPS phospholipase C (EC 3.1.4.-), encoded by ISC1 [YER019W].
- H2O + inositol-P-ceramide B (C26) -> 1D-myo-inositol 1-phosphate + ceramide-2 (C26) in the endoplasmic reticulum. IPS phospholipase C (EC 3.1.4.-), encoded by ISC1 [YER019W].
- H2O + inositol-P-ceramide C (C24) -> 1D-myo-inositol 1-phosphate + ceramide-3 (C24) in the endoplasmic reticulum. IPS phospholipase C (EC 3.1.4.-), encoded by ISC1 [YER019W].
- H2O + inositol-P-ceramide C (C26) -> 1D-myo-inositol 1-phosphate + ceramide-3 (C26) in the endoplasmic reticulum. IPS phospholipase C (EC 3.1.4.-), encoded by ISC1 [YER019W].
- H2O + inositol-P-ceramide D (C24) -> 1D-myo-inositol 1-phosphate + ceramide-4 (C24) in the endoplasmic reticulum. IPS phospholipase C (EC 3.1.4.-), encoded by ISC1 [YER019W].
- H2O + inositol-P-ceramide D (C26) -> 1D-myo-inositol 1-phosphate + ceramide-4 (C26) in the endoplasmic reticulum. IPS phospholipase C (EC 3.1.4.-), encoded by ISC1 [YER019W].
- L-serine + palmitoyl-CoA -> 3-ketosphinganine + carbon dioxide + coenzyme A in the endoplasmic reticulum. serine palmitotransferase (EC 2.3.1.50), encoded by (TSC3 [YBR058C-A] and LCB2 [YDR062W] and LCB1 [YMR296C]) or (LCB2 [YDR062W] and LCB1 [YMR296C]). KEGG R01281; MetaNetX MNXR104347.
- 3-ketosphinganine + 2 H+ + NADPH -> NADP(+) + sphinganine in the endoplasmic reticulum. 3-dehydrosphinganine reductase (EC 1.1.1.102), encoded by TSC10 [YBR265W]. KEGG R02978; MetaNetX MNXR94866.
- sphinganine + tetracosanoyl-CoA -> ceramide-1 (C24) + coenzyme A + H+ in the endoplasmic reticulum. ceramide-1 synthase (24C) (EC 2.3.1.24), encoded by LAC1 [YKL008C] and LIP1 [YMR298W]. MetaNetX MNXR126659.
- hexacosanoyl-CoA + sphinganine -> ceramide-1 (C26) + coenzyme A + H+ in the endoplasmic reticulum. ceramide-1 synthase (26C) (EC 2.3.1.24), encoded by LAC1 [YKL008C] and LIP1 [YMR298W]. KEGG R06517; MetaNetX MNXR110315.
- H+ + NADPH + oxygen + sphinganine -> H2O + NADP(+) + phytosphingosine in the endoplasmic reticulum. phytosphingosine synthesis (EC 1.-.-.-), encoded by SUR2 [YDR297W]. KEGG R06525; MetaNetX MNXR110321.
- ATP + sphinganine -> ADP + H+ + sphinganine 1-phosphate in the endoplasmic reticulum. sphingolipid long chain base kinase (sphinganine) (EC 2.7.1.91), encoded by LCB5 [YLR260W]. KEGG R02976; MetaNetX MNXR104439.
- sphinganine 1-phosphate -> hexadecanal + O-phosphoethanolamine in the endoplasmic reticulum. sphinganine phosphate lyase (EC 4.1.2.27), encoded by DPL1 [YDR294C]. KEGG R02464; MetaNetX MNXR104365.
- H2O + sphinganine 1-phosphate -> phosphate + sphinganine in the endoplasmic reticulum. sphingoid base-phosphate phosphatase (sphinganine 1-phosphatase) (EC 3.1.3.-), encoded by LCB3 [YJL134W]. KEGG R06520; MetaNetX MNXR104280.